AGORA2 Bacteroides ovatus ERR2221136, a genome-scale metabolic model of Bacteroides ovatus ERR2221136: subsystems with one or two reactions

Aminobenzoate degradation
1. 4-Nitrophenyl phosphate phosphohydrolase (4NTPPH2), EC 3.1.3.1, 3.1.3.2, 3.1.3.41
   4-nitrophenyl phosphate(2-) + H2O -> H+ + phosphate + 4-Hydroxynitrobenzene, p-Nitrophenol  (cytosol)
   Genes: ERR2221136.contigs.RAST.CDS.3272 or ERR2221136.contigs.RAST.CDS.4932 or ERR2221136.contigs.RAST.CDS.3303
2. Acylamide aminohydrolase (BZAMAH), EC 3.5.1.4
   Benzamide + H2O -> benzoate + Ammonium  (cytosol)
   Genes: ERR2221136.contigs.RAST.CDS.2126

Phosphonate and phosphinate metabolism
1. 2 aminoethylphosphonate pyruvate transaminase (AEPPT), EC 2.6.1.37
   (2-Aminoethyl)phosphonate + Pyruvate -> L-alanine + Phosphonoacetaldehyde  (cytosol)
   Genes: ERR2221136.contigs.RAST.CDS.3996

Glutathione metabolism
1. Alanyl Aminopeptidase (Cys-Gly) (AMPTASECG), EC 3.4.11.1, 3.4.11.2, 3.4.11.23, 3.4.13.-, 3.4.13.18
   L-cysteinylglycine + H2O -> L-cysteine + Glycine  (cytosol)
   Genes: (ERR2221136.contigs.RAST.CDS.1795 or ERR2221136.contigs.RAST.CDS.1121) or (ERR2221136.contigs.RAST.CDS.3604 or ERR2221136.contigs.RAST.CDS.2905)
2. glutathione disulfide reductase (GTHRD), EC 1.8.1.7
   2 Reduced glutathione + NADP+ <-> Oxidized glutathione + H+ + NADPH  (cytosol)

Beta-alanine metabolism
1. Aspartate 1-Decarboxylase (ASP1DC), EC 4.1.1.11, 4.1.1.15
   L-aspartate + H+ -> beta-alanine + CO2  (cytosol)
   Genes: ERR2221136.contigs.RAST.CDS.3224

Transport, extracellular
1. Benzamide diffusion extracellular to periplasm (BZAMtex)
   Benzamide [extracellular space] <-> Benzamide [periplasm]

Benzoate degradation
1. 4-carboxymuconolactone decarboxylase (CMLDC), EC 4.1.1.44
   2-Carboxy-2,5-dihydro-5-oxofuran-2-acetate + H+ -> 5-Oxo-4,5-dihydrofuran-2-acetate + CO2  (cytosol)
   Genes: ERR2221136.contigs.RAST.CDS.3905 or ERR2221136.contigs.RAST.CDS.1853

Methane metabolism
1. Coenzyme B:coenzyme M:methanophenazine oxidoreductase (COBCOMOX), EC 1.8.98.1
   CoM-S-S-CoB + Dihydromethanophenazine <-> Coenzyme B + Coenzyme M + Methanophenazine  (cytosol)
   Genes: ERR2221136.contigs.RAST.CDS.3342 or ERR2221136.contigs.RAST.CDS.3341 or ERR2221136.contigs.RAST.CDS.3343

Nucleotide sugar metabolism
1. Glucose-1-Phosphate Thymidylyltransferase (G1PTT), EC 2.7.7.24
   dTTP + D-Glucose 1-phosphate + H+ -> dTDP-glucose(2-) + Diphosphate  (cytosol)
   Genes: ERR2221136.contigs.RAST.CDS.2651 or ERR2221136.contigs.RAST.CDS.274 or ERR2221136.contigs.RAST.CDS.3980 or ERR2221136.contigs.RAST.CDS.69
2. DTDPglucose 4, 6-Dehydratase (TDPGDH), EC 4.2.1.46
   dTDP-glucose(2-) -> dTDP-4-dehydro-6-deoxy-alpha-D-glucose(2-) + H2O  (cytosol)
   Genes: ERR2221136.contigs.RAST.CDS.67 or ERR2221136.contigs.RAST.CDS.275 or ERR2221136.contigs.RAST.CDS.3981 or ERR2221136.contigs.RAST.CDS.2652

tRNA Charging
1. glutamyl-tRNA reductase (GLUTRR), EC 1.2.1.70
   L-Glutamyl-tRNA(Glu) + H+ + NADPH -> L-Glutamate 1-semialdehyde + NADP+ + tRNA (Glu)  (cytosol)
2. Glutamyl-tRNA synthetase (GLUTRS), EC 6.1.1.17
   ATP + L-glutamate + tRNA (Glu) -> AMP + L-Glutamyl-tRNA(Glu) + Diphosphate  (cytosol)
   Genes: ERR2221136.contigs.RAST.CDS.1839

Tetrahydrobiopterin metabolism
1. GTP Cyclohydrolase I (GTPCI), EC 3.5.4.16
   GTP + H2O -> 7,8-dihydroneopterin 3-triphosphate(4-) + Formate + H+  (cytosol)
   Genes: ERR2221136.contigs.RAST.CDS.3011

Miscellaneous
1. Carboxylic Acid Dissociation (H2CO3D), EC 4.2.1.1
   CO2 + H2O <-> H+ + Bicarbonate  (cytosol)
   Genes: ERR2221136.contigs.RAST.CDS.3542

Squalene and cholesterol synthesis
1. Isopentenyl-Diphosphate D-Isomerase (IPDDI), EC 5.3.3.2
   Isopentenyl diphosphate <-> Dimethylallyl diphosphate  (cytosol)
   Genes: ERR2221136.contigs.RAST.CDS.3163 or ERR2221136.contigs.RAST.CDS.2946

Aminophosphonate metabolism
1. phosphonoacetaldehyde hydrolase (PACTH), EC 3.11.1.1
   H2O + Phosphonoacetaldehyde -> Acetaldehyde + phosphate  (cytosol)
   Genes: ERR2221136.contigs.RAST.CDS.3995

Oxidative phosphorylation
1. Inorganic Diphosphatase (PPA), EC 3.6.1.1
   H2O + Diphosphate -> H+ + 2 phosphate  (cytosol)
2. Inorganic Triphosphatase (PPA2), EC 3.6.1.25
   H2O + triphosphate(5-) -> H+ + phosphate + Diphosphate  (cytosol)

Others
1. NADPH protein-disulfide oxidoreductase (PRODTHLOX)
   NADP+ + Protein dithiol <-> H+ + NADPH + Protein disulfide  (cytosol)
   Genes: ERR2221136.contigs.RAST.CDS.2481
2. Peptide-methionine thioredoxin-disulfide S-oxidoreductase (TRDOXOX)
   H2O + Peptide-L-methionine + Oxidized thioredoxin <-> Peptide-L-methionine (R)-S-oxide + Reduced thioredoxin  (cytosol)
   Genes: ERR2221136.contigs.RAST.CDS.1647

Lipoate metabolism
1. RE1944 (RE1944C), EC 2.3.1.65
   ATP + Lipoate <-> lipoyl-AMP(1-) + Diphosphate  (cytosol)
   Genes: ERR2221136.contigs.RAST.CDS.2553

Sulfur metabolism
1. Sulfate adenyltransferase (SADT2), EC 2.7.7.4
   ATP + GTP + H2O + sulfate -> 5-adenylyl sulfate(2-) + GDP + phosphate + Diphosphate  (cytosol)
   Genes: ERR2221136.contigs.RAST.CDS.2666 and ERR2221136.contigs.RAST.CDS.2665
2. Thioredoxin reductase (EC 1.8.1.9) (TRDRr)
   H+ + NADPH + Oxidized thioredoxin <-> NADP+ + Reduced thioredoxin  (cytosol)
   Genes: ERR2221136.contigs.RAST.CDS.3251